AGORA2 Bacteroides pectinophilus ATCC 43243: Tyrosine metabolism
Organism: Bacteroides pectinophilus ATCC 43243
3 reactions and 7 genes.

1. prephenate dehydrogenase, EC 1.3.1.12
   Nicotinamide adenine dinucleotide + Prephenate → 3-(4-hydroxyphenyl)pyruvate + Carbon dioxide + Nicotinamide adenine dinucleotide - reduced  (cytosol)
   Genes: 483218.5.2246_15.peg

2. Tyrosine Transaminase, EC 2.6.1.1, 2.6.1.5, 2.6.1.57, 2.6.1.9
   2-Oxoglutarate + L-tyrosine ⇌ 3-(4-hydroxyphenyl)pyruvate + L-glutamate  (cytosol)
   Genes: 483218.5.1715_21.peg or 483218.5.2009_21.peg or 483218.5.2210_20.peg or 483218.5.2211_21_16.peg or 483218.5.2211_21_16.peg or 483218.5.255_21.peg

3. PrephenateNADP+ oxidoreductase(decarboxylating), EC 1.3.1.13
   Nicotinamide adenine dinucleotide phosphate + Prephenate → 3-(4-hydroxyphenyl)pyruvate + Carbon dioxide + Nicotinamide adenine dinucleotide phosphate - reduced  (cytosol)
   Genes: 483218.5.peg.2246

Genes: 483218.5.2246_15.peg, 483218.5.peg.2246, 483218.5.1715_21.peg, 483218.5.2009_21.peg, 483218.5.2210_20.peg, 483218.5.2211_21_16.peg, 483218.5.255_21.peg